Tetrahydrofolate interconversion in Thermoanaerobacter thermohydrosulfuricus WC1

Class: One-carbon metabolism. Proteins placed by automatic annotation (unreviewed entries).

Member: glycine hydroxymethyltransferase (EC 2.1.2.1). Genes: glyA (TthWC1_1353, M8CPL2)
  (6R)-5,10-methylene-5,6,7,8-tetrahydrofolate + glycine + H2O = (6S)-5,6,7,8-tetrahydrofolate + L-serine [RHEA:15481]
Member: methylenetetrahydrofolate reductase (NADH) (EC 1.5.1.54); methylenetetrahydrofolate reductase [NAD(P)H] (EC 1.5.1.20). Genes: TthWC1_1103 (M8DS52)
  (6S)-5-methyl-5,6,7,8-tetrahydrofolate + NAD(+) = (6R)-5,10-methylene-5,6,7,8-tetrahydrofolate + NADH + H(+) [RHEA:19821]
Member: formate--tetrahydrofolate ligase (EC 6.3.4.3). Genes: fhs (TthWC1_1513, M8CX49)
  (6S)-5,6,7,8-tetrahydrofolate + formate + ATP = (6R)-10-formyltetrahydrofolate + ADP + phosphate [RHEA:20221]
Member: methylenetetrahydrofolate dehydrogenase (NADP(+)) (EC 1.5.1.5); methenyltetrahydrofolate cyclohydrolase (EC 3.5.4.9). Genes: folD (TthWC1_0229, M8D0T1)
  (6R)-5,10-methylene-5,6,7,8-tetrahydrofolate + NADP(+) = (6R)-5,10-methenyltetrahydrofolate + NADPH [RHEA:22812]
  (6R)-5,10-methenyltetrahydrofolate + H2O = (6R)-10-formyltetrahydrofolate + H(+) [RHEA:23700]
